2-deoxy-D-ribose 1-phosphate degradation in Photorhabdus stackebrandtii

Class: Carbohydrate degradation. Proteins placed by automatic annotation (unreviewed entries).

Sub-pathway: D-glyceraldehyde 3-phosphate and acetaldehyde from 2-deoxy-alpha-D-ribose 1-phosphate
Step 2 of 2: deoxyribose-phosphate aldolase (EC 4.1.2.4). Genes: deoC (C5470_01110, A0A7X5QIX3)
  2-deoxy-D-ribose 5-phosphate = D-glyceraldehyde 3-phosphate + acetaldehyde [RHEA:12821]
